Protein homeostasis > ubiquitin-proteasome system > ubiquitin-fold protein conjugation > ubiquitin conjugation (ubiquitylation) > regulatory protein (DA1) of ubiquitin receptor activity
Lotus japonicus, MapMan bin assignment (MapMan store resource 543)

Identifier: 19.2.2.1.6
Parent bin: Protein homeostasis > ubiquitin-proteasome system > ubiquitin-fold protein conjugation > ubiquitin conjugation (ubiquitylation)

Genes assigned to this bin (5):
lotjagi6g1v0066100, lotjagi5g1v0019700, lotjagi2g1v0395000, lotjagi4g1v0114100, lotjagi1g1v0085900
